Organism: Musa acuminata
Source: MapMan bin assignment (PLAZA 5.0)

Genes assigned to this bin (20):
Ma06_g11860 Ma07_g17130 Ma03_g03300 Ma06_g03540 Ma01_g01270 Ma10_g24520 Ma06_g05400 Ma10_g10170 Ma03_g33230 Ma08_g19580 Ma08_g03480 Ma07_g25970 Ma10_g25650 Ma04_g30710 Ma08_g28570 Ma05_g19640 Ma02_g06510 Ma04_g08540 Ma05_g25090 Ma08_g25520

MapMan bin: Protein modification > phosphorylation > protein serine/threonine phosphatase superfamily > PPM/PP2C Mn/Mg-dependent phosphatase families > clade F phosphatase
Identifier: 18.4.25.2.6
Parent bin: Protein modification > phosphorylation > protein serine/threonine phosphatase superfamily > PPM/PP2C Mn/Mg-dependent phosphatase families
